Organism: Zoysia japonica ssp. nagirizaki
Source: MapMan bin assignment (PLAZA 5.0)

Regulatory (2):
Zjn_sc00008.1.g11880.1.sm.mkhc, Zjn_sc00001.1.g07410.1.am.mkhc

MapMan bin: Protein homeostasis > ubiquitin-proteasome system > 26S proteasome > regulation
Identifier: 19.2.5.3
Parent bin: Protein homeostasis > ubiquitin-proteasome system > 26S proteasome
Child terms with annotated genes: Protein homeostasis > ubiquitin-proteasome system > 26S proteasome > regulation > regulatory protein (PTRE1) (2)
